# Protein homeostasis > ubiquitin-proteasome system > 26S proteasome > 19S regulatory particle > ATPase components > regulatory component RPT3

Organism: Zea mays
Source: MapMan bin assignment (PLAZA 5.0)

Genes assigned to this bin (2):
- LOC100284233 (26S protease regulatory subunit 6B-like protein)
- LOC542160 (26S proteasome regulatory complex ATPase RPT3)

Identifier: 19.2.5.2.1.3
Parent bin: Protein homeostasis > ubiquitin-proteasome system > 26S proteasome > 19S regulatory particle > ATPase components
